Organism: Arabidopsis lyrata
Source: PlantRegMap
Method: promoter motif matches that lie in conserved elements or pass the FunTFBS conservation filter

Targets with a functional binding site (FunTFBS) (9):
335467, 472692, 483497, 494970, 495421, 899401, 919903, 937613, 948944

Targets with a motif in a conserved element (81):
312638, 316610, 316895, 322199, 326948, 327750, 329212, 332090, 332703, 332725, 340511, 353547, 353815, 471668, 472100, 476030, 476579, 476803, 476815, 478125, 480329, 480691, 480692, 481075, 481949,
483605, 485553, 487556, 488014, 488106, 488208, 488972, 490605, 491590, 491763, 491901, 491941, 492366, 492396, 494310, 494402, 494656, 496053, 496307, 496328, 496598, 496696, 496976, 889700, 890633,
890926, 893435, 896608, 897660, 899056, 899574, 901275, 902003, 916784, 920254, 921263, 924324, 928419, 929169, 934425, 936451, 937575, 937908, 938591, 938764, 940852, 942763, 943231, 943232, 943546,
944302, 945110, 948543, 948569, 951084, 951497

Regulon: 314555 targets
